Organism: Blastomyces parvus. Proteins placed by automatic annotation (unreviewed entries).

Member: sphingolipid 4-desaturase (EC 1.14.19.17). Genes: GX51_07862 (A0A2B7WIP0)
  an N-acylsphinganine + 2 Fe(II)-[cytochrome b5] + O2 + 2 H(+) = an N-acylsphing-4-enine + 2 Fe(III)-[cytochrome b5] + 2 H2O [RHEA:46544]
Other members. Genes: GX51_06315 (A0A2B7WRV1), GX51_05248 (A0A2B7WY43), GX51_01870 (A0A2B7XDW5)

Pathway: sphingolipid metabolism (lipid metabolism) in Blastomyces parvus.
